Organism: Mus musculus (translated from human by orthology)

Regulation collected from pathway and interaction resources:
- Csnk2a1 (Casein kinase II subunit alpha) activates [this gene product] [HINT, HPRD, HPRD-phos, Kinexus, PhosphoNetworks, PhosphoPoint, PhosphoSite, SIGNOR, iPTMnet, phosphoELM; PMID 12082111, 12176973, 35271311, 16565220, 17287340, 18212344, 18452278, 18510355, 18669648, 18691976, 19007248, 19413330, 19415658, 19651622, 19691289, 20068231, 20166139, 20230923, 17081983, 20388487, 24526703, 25609639]
- Csnk2a2 (Casein kinase II subunit alpha') activates [this gene product] [HPRD, HPRD-phos, NetworKIN, PhosphoPoint, PhosphoSite, SIGNOR, iPTMnet, phosphoELM; PMID 12082111, 16565220, 17287340, 18212344, 18452278, 18510355, 18669648, 18691976, 19007248, 19413330, 19415658, 19651622, 19691289, 20068231, 20166139, 20230923, 17081983, 17570479]
- Abl1 (Tyrosine-protein kinase ABL1) activates [this gene product] [PhosphoSite, REACH, SIGNOR, Sparser, iPTMnet; PMID 25219501, 26603102, 32683534]
- Atr acts on [this gene product] [SPIKE; PMID 10545197, 17478428]
- Nos1 activates (majority of sources) or inhibits [this gene product] [SIGNOR, SPIKE; PMID 19047631, 19737086]
- Ccnd1 (G1/S-specific cyclin-D1) activates [this gene product] [SIGNOR; PMID 15713663]
- Hsf1 (Heat shock factor protein 1) activates [this gene product] [SPIKE; PMID 19793920]
- Mecom activates [this gene product] [InnateDB, Wang; PMID 23858473]
- Nanos1 (Nanos homolog 1) activates [this gene product] [SPIKE; PMID 19737086]
- Pbk (Lymphokine-activated killer T-cell-originated protein kinase) activates [this gene product] [SIGNOR; PMID 29896413]
- Ppp2ca (Serine/threonine-protein phosphatase 2A catalytic subunit alpha isoform) inhibits [this gene product] [SIGNOR; PMID 30050113]
- Sphk2 (Sphingosine kinase 2) inhibits [this gene product] [SPIKE; PMID 19729656]
- Signalling regulators without a cited paper, each activates [this gene product]: Runx1 [Wang]
- Yy1 (Transcriptional repressor protein YY1) induces transcription of [this gene product] [GEREDB, TRRUST, DoRothEA confidence D; PMID 11532945, 19139378]
- Myc (Myc proto-oncogene protein) induces transcription of [this gene product] [GEREDB, JASPAR, TRRUST, DoRothEA confidence A; PMID 20697349]
- Mycn (N-myc proto-oncogene protein) induces transcription of [this gene product] [GEREDB, TRRUST, DoRothEA confidence D; PMID 20697349]
- Rfx5 (DNA-binding protein Rfx5) induces transcription of [this gene product] [TRRUST, DoRothEA confidence D; PMID 16464847]
- Binding partners, no direction known: Arid4a [HPRD, SPIKE; PMID 10490602]; Bcl11b [HINT, InnateDB, IntAct, SPIKE; PMID 16091750, 17245431, 23752268, 33961781]; Brca1 [BioGRID, HPRD, SPIKE; PMID 21946536, 10220405, 16713569]; Brms1 [HINT, HPRD, IntAct, SPIKE; PMID 16919237, 21258344, 23752268, 15451426, 17145710]; Cdyl [HINT, HPRD; PMID 21258344, 23752268, 35271311, 12947414]; Chd4 [HINT, SPIKE; PMID 21258344, 23752268, 28977666, 35271311, 10545197]; Cir1 [CancerCellMap, Cui2007, HPRD, NetPath, SPIKE, Wang; PMID 9874765]; Ctbp1 [HINT, HPRD, SPIKE, Wang; PMID 17967884, 28947780, 31041561, 35271311, 10766745, 11022042, 16713569]; Daxx [HINT, HPRD, Lit-BM-17, MPPI, SPIKE; PMID 10669754, 12140263, 17145710]; Dnmt1 [HINT, HPRD, Lit-BM-17, SPIKE; PMID 10888872, 17967891, 21670149, 23708667]; Dnmt3b [HPRD, SPIKE; PMID 15120635]; Eed [HINT, HPRD, InnateDB, Lit-BM-17, SPIKE; PMID 10581039, 11124122, 24457600, 17145710]; Gfi1 [SPIKE; PMID 12874834]; Hdac1 [Cui2007, HINT, HPRD, IntAct, Lit-BM-17, NetPath, SPIKE, Wang; PMID 11739383, 17956988, 19703393, 21258344, 22416134, 23752268, 26496610, 33961781, 35271311, 9150135, 11287668, 15451426, 9520398, 25241761, 10444591, 10581039, 11102443, 11466315, 11564889, 11777905, 11919195, 12032298, 12920132, 15297431, 15987735, 17894944, 18059533, 19041848, 19182791, 20388487, 21670149, 9790534, 9804427, 9885572, 16713569]; Hdac10 [HPRD, SPIKE; PMID 11739383, 17145710]; Klf4 [BioGRID, HINT; PMID 15561714, 19486889]; Mbd2 [HINT, HPRD; PMID 10444591, 21258344, 23752268, 25753662, 35271311, 10471499]; Mbd3 [HINT, Lit-BM-17; PMID 21258344, 23752268, 25123934, 35271311, 17827154, 19041848, 20388487]; Mbd3l2 [HINT, InnateDB; PMID 15701600, 33961781]; Mef2d [Cui2007, Wang]; Morf4l1 [HINT, InnateDB; PMID 14966270, 37137925]; Mta1 [BioGRID, HINT, HPRD, InnateDB, IntAct; PMID 17671180, 20651739, 11146623, 12431981, 18451879, 21258344, 23752268, 26028330, 35271311]; Mxd1 [BioGRID, HPRD; PMID 11101889, 9150134]; Ncor2 [Cui2007, Wang]; Pa2g4 [HPRD, SPIKE; PMID 12682367, 17145710]; Phf21a [HINT, HPRD; PMID 15325272, 21258344, 23752268, 35271311]; Ppard [HPRD, Lit-BM-17; PMID 11867749, 25241761]; Ptma [HPRD, SPIKE; PMID 12634383, 16713569]; Rb1 [ELM, HINT, SPIKE, Wang; PMID 10496602, 9468139, 10228159, 11593423]; Rbbp4 [HINT, HPRD, SPIKE, Wang; PMID 21258344, 33961781, 35271311, 11302704, 12091390, 12943729, 15451426, 16713569]
- Binding partners, no direction known: Rbbp7 [HINT, HPRD, Wang; PMID 21258344, 33961781, 35271311, 15451426]; Rcor1 [HINT, HPRD, SPIKE; PMID 11516394, 12192000, 21258344, 23752268, 33961781, 35271311, 11171972, 17145710]; Rela [BioGRID, CancerCellMap, HPRD, Lit-BM-17, NetPath, Wang; PMID 11395507, 11564889, 12138131, 12419806, 17827154, 20065107, 20388487, 25241761]; Rfx5 [HPRD, SPIKE; PMID 16464847, 17145710]; Sap30 [HINT, HPRD, SPIKE, Wang; PMID 21258344, 26496610, 33961781, 35271311, 15451426, 16713569]; Sin3a [BioGRID, Cui2007, HINT, HPRD, IntAct, SPIKE, Wang; PMID 14749338, 16254079, 21258344, 23752268, 25314079, 35271311, 15451426, 9150134]; Sin3b [HINT, SPIKE, Wang; PMID 16464847, 21258344, 37137925, 17145710]; Smarca5 [HPRD, SPIKE; PMID 15775975]; Smarce1 [HINT, SPIKE; PMID 12192000, 35271311, 17145710]; Snw1 [HINT, HPRD, Lit-BM-17; PMID 10644367, 20467437]; Sp1 [HPRD, SPIKE, Wang; PMID 12151407, 16713569]; Sp3 [HPRD, Wang; PMID 12151407]; Spen [HPRD, SPIKE; PMID 11331609, 16713569]; Suv39h1 [HINT, HPRD, SPIKE; PMID 11788710, 12711603, 17145710]; Znf516 [HINT, IntAct; PMID 28947780, 35271311]

Target: Hdac2
Identifier: A0A0R4J008